MapMan bin: Multi-process regulation > G-protein-dependent signalling > G-protein coupled receptor (GPCR)
Species: Oryza sativa ssp. indica
Database: MapMan bin assignment (PLAZA 5.0)
Identifier: 27.9.1
Parent bin: Multi-process regulation > G-protein-dependent signalling

Genes assigned to this bin (1):
- OsR498G0611792500.01
